Pathway: Integrin signaling - Drechmeria coniospora
KEGG pathway dcon04518
Organism: Drechmeria coniospora (Eukaryotes > Fungi > Ascomycetes > Sordariomycetes)
The steps and any description are KEGG's general ones. This genome's genes are matched to them by orthology.

## Genes
* DCS_00977 (63713620): (RefSeq) RacA [K04392]
* DCS_07805 (63720448): (RefSeq) Cell division control protein 42 [K04393]
* DCS_05678 (63718321): (RefSeq) hypothetical protein [K03083; EC 2.7.11.26]
* DCS_03549 (63716192): (RefSeq) TOR kinase [K07203; EC 2.7.11.1]
